Phospholipid metabolism in Kribbella antiqua

Class: Lipid metabolism. Proteins placed by automatic annotation (unreviewed entries).

Other members. Genes: EV646_101609 (A0A4R2J494), EV646_101789 (A0A4R2JAU7)
